Regulon: LOC103874400 targets (part 1 of 4)
Species: Brassica rapa
Database: PlantRegMap

Genes with the motif in their promoter (6021):
LOC103829081, LOC103850765, LOC103875168, LOC103874132, LOC103837799, LOC103866103, LOC103830590, LOC103835377, LOC103841927, LOC103854922, LOC103837905, LOC103869701, LOC103841613, LOC103834394, LOC103829984, LOC103842098, LOC103859082, LOC103835594, LOC103865778, LOC103846694, LOC103873192, LOC103845708, LOC103866405, LOC103862019, LOC103830543,
LOC103847524, LOC103862723, LOC103870871, LOC103859687, LOC103842037, LOC103862885, LOC103847769, LOC103842898, LOC103828322, LOC103850714, LOC103868588, LOC103860174, LOC103853756, LOC103864084, LOC103874241, LOC103867201, LOC103830178, LOC103834183, LOC103846231, LOC103874523, LOC103830648, LOC103856434, LOC103860187, LOC103859070, LOC103840264,
LOC103849481, LOC103839068, LOC103837876, LOC103835395, LOC103834900, LOC103832557, LOC103873826, LOC103871615, LOC103875394, LOC103840670, LOC103867588, LOC103851636, LOC103867834, LOC103854850, LOC103871823, LOC103841150, LOC103859308, LOC103846076, LOC103873764, LOC103858240, LOC103847612, LOC103843617, LOC103834156, LOC103849684, LOC103837129,
LOC103838816, LOC103853830, LOC103873421, LOC103868954, LOC103870955, LOC103872452, LOC103868607, LOC103857040, LOC103873959, LOC103853970, LOC103846952, LOC103836141, LOC103836537, LOC103867330, LOC103836138, LOC103855486, LOC103848423, LOC103855455, LOC103858353, LOC103842253, LOC103853778, LOC103854861, LOC103846476, LOC103842676, LOC103847205,
LOC103832494, LOC103845248, LOC103863741, LOC103868894, LOC103832459, LOC103873572, LOC103849310, LOC103871799, LOC103833577, LOC103842653, LOC103840174, LOC103873357, LOC103859302, LOC103872332, LOC103842497, LOC103835510, LOC103860573, LOC103842310, LOC103835258, LOC103835740, LOC103840012, LOC103840913, LOC103838115, LOC103842361, LOC103845826,
LOC103869028, LOC103871680, LOC103867589, LOC103851009, LOC103870811, LOC103833540, LOC103836898, LOC103845099, LOC103847536, LOC103873088, LOC103839727, LOC103846495, LOC103843261, LOC103861107, LOC103833578, LOC103856143, LOC103863781, LOC103874166, LOC103847284, LOC103848753, LOC103865482, LOC103828499, LOC103853873, LOC103846395, LOC103874086,
LOC103835629, LOC103841801, LOC103870011, LOC103845310, LOC103858515, LOC103857244, LOC103849855, LOC103862729, LOC103868757, LOC103870778, LOC103837859, LOC103869422, LOC103834647, LOC103829527, LOC103862730, LOC103851754, LOC103867098, LOC103858361, LOC103872080, LOC103849827, LOC103849864, LOC103852424, LOC103864356, LOC103866462, LOC103873270,
LOC103856703, LOC103875321, LOC103854396, LOC103857537, LOC103870601, LOC103845897, LOC103848819, LOC103827735, LOC103851724, LOC103835501, LOC103859627, LOC103863979, LOC103856559, LOC103872477, LOC103871465, LOC103865282, LOC103835536, LOC103846080, LOC103873107, LOC103829359, LOC103844103, LOC103844012, LOC103864587, LOC103869340, LOC103868943,
LOC103848588, LOC103849359, LOC103831542, LOC103852783, LOC103868256, LOC103842337, LOC103868352, LOC103855386, LOC103858565, LOC103855290, LOC103865850, LOC103852210, LOC103835706, LOC103867941, LOC103867710, LOC103866446, LOC103848245, LOC103848072, LOC103874604, LOC103850679, LOC103859109, LOC103864156, LOC103833268, LOC103859682, LOC103841367,
LOC103836190, LOC103828167, LOC103845343, LOC103827626, LOC103837413, LOC103833758, LOC103863428, LOC103839661, LOC103859661, LOC103846109, LOC103858892, LOC103845978, LOC103850866, LOC103843596, LOC103836274, LOC103847737, LOC103834945, LOC103872391, LOC103868364, LOC103873428, LOC103863604, LOC103860944, LOC103855036, LOC103836949, LOC103842785,
LOC103841919, LOC103834207, LOC103845817, LOC103870410, LOC103834791, LOC103856334, LOC103853172, LOC103834814, LOC103865527, LOC103848460, LOC103840455, LOC103853121, LOC103853238, LOC103839325, LOC103853946, LOC103831595, LOC103868479, LOC103834675, LOC103869520, LOC103867649, LOC103863313, LOC103838620, LOC103832610, LOC103853191, LOC103830295,
LOC103842862, LOC103847274, LOC103842167, LOC103845333, LOC103834312, LOC103850141, LOC103830102, LOC103854246, LOC103874834, LOC103860861, LOC103842867, LOC103857084, LOC103855586, LOC103864460, LOC103843515, LOC103851812, LOC103831733, LOC103867904, LOC103852343, LOC103837583, LOC103839669, LOC103831805, LOC103857182, LOC103855268, TRNAQ-UUG,
LOC103836498, LOC103869460, TRNAK-UUU, LOC103861421, LOC103852050, LOC103866331, LOC103870742, LOC103831557, LOC103864834, LOC103839172, LOC103857222, LOC103859191, LOC103833420, LOC103834496, LOC103850173, LOC103850549, LOC103832170, LOC103840507, LOC103835201, LOC103849673, LOC103829960, LOC103858035, LOC103857489, LOC103867795, LOC103844278,
LOC103851633, LOC103861245, LOC103873577, LOC103853248, LOC103872665, LOC103856858, LOC103840453, LOC103841528, LOC103867475, LOC103865870, LOC103866151, LOC103844801, LOC103868951, LOC103840520, LOC103830728, LOC103839555, LOC103858446, LOC103830501, LOC103846232, LOC103838156, LOC103868661, LOC103874449, LOC103828172, LOC103874640, LOC103848541,
LOC103836922, LOC103829151, LOC103842211, LOC103872588, LOC103849666, LOC103872082, LOC103847671, LOC103874174, LOC103867846, LOC103851432, LOC103861412, LOC103843721, LOC103868731, LOC103862411, LOC103830238, LOC103869123, LOC103873323, LOC103858885, LOC103873124, LOC103874365, LOC103836357, LOC103847307, LOC103844761, LOC103855810, LOC103873714,
LOC103861904, LOC103874147, LOC103835673, LOC103849243, LOC103846648, LOC103865418, LOC103848569, LOC103848573, LOC103829125, LOC103869575, LOC103843176, LOC103835452, LOC103833195, LOC103828920, LOC103837434, LOC103837981, LOC103839768, LOC103839234, LOC103838043, LOC103868719, LOC103868966, LOC103872580, LOC103855798, LOC103869099, LOC103859765,
LOC103842865, LOC103857933, LOC103837117, LOC103875290, LOC103856857, LOC103873188, LOC103857069, LOC103856530, LOC103833832, LOC103850925, LOC103860632, LOC103846075, LOC103872430, LOC103858915, LOC103840688, LOC103855344, LOC103836338, LOC103865619, LOC103838682, LOC103866289, LOC103846750, LOC103850004, LOC103834139, LOC103836432, LOC103852390,
LOC103855964, LOC103829522, LOC103831845, LOC103829606, LOC103871434, LOC103869566, LOC103832777, LOC103854266, LOC103843987, LOC103874476, LOC103871078, LOC103836416, LOC103866177, LOC103869375, LOC103871093, LOC103873301, LOC103857389, LOC103850715, LOC103849056, LOC103843553, LOC103832776, LOC103833686, LOC103833982, LOC103842430, LOC103874163,
LOC103868567, LOC103843972, LOC103872090, LOC103841437, LOC103846633, LOC103859062, LOC103827795, LOC103828374, LOC103856713, LOC103874947, LOC103829500, LOC103873628, LOC103854967, LOC103874335, LOC103838719, LOC103834320, LOC103858113, LOC103837205, LOC103828555, LOC103836772, LOC103851558, LOC103843589, LOC103874832, LOC103855998, LOC103845855,
LOC103851841, LOC103867130, LOC103856204, LOC103836834, LOC103839934, LOC103841194, LOC103855636, LOC103854118, LOC103873325, LOC103859534, LOC103831287, LOC103861552, LOC103840772, LOC103868671, LOC103831137, LOC103855469, LOC103833405, LOC103829618, LOC103834772, LOC103846584, LOC103849327, LOC103838233, LOC103832348, LOC103831720, LOC103835355,
LOC103849863, LOC103851924, LOC103838686, LOC103864336, LOC103847023, LOC103839034, LOC103854940, LOC103833675, LOC103846569, LOC103869827, LOC103841460, LOC103838856, LOC103838059, LOC103867418, LOC103848174, LOC103874226, LOC103831647, LOC103842541, LOC103864389, LOC103848933, LOC103839604, TRNAN-GUU, LOC103866357, LOC103840034, LOC103844374,
LOC103835543, LOC103835574, LOC103829814, LOC103867050, LOC103830284, LOC103850729, LOC103873665, LOC103867715, LOC103860637, LOC103857915, LOC103848830, LOC103828829, LOC103869481, LOC103856717, LOC103849146, LOC103874974, LOC103849670, LOC103841579, LOC103864358, LOC103837563, LOC103848862, LOC103851625, LOC103837111, LOC103834441, LOC103867968,
LOC103869386, LOC103845272, LOC103848271, LOC103860565, LOC103857555, LOC103833973, LOC103841666, LOC103870747, LOC103837613, LOC103848447, LOC103840607, LOC103866703, LOC103858198, LOC103833858, LOC103831366, LOC103837342, LOC103827987, LOC103856063, LOC103872396, LOC103844221, LOC103869531, LOC103862212, LOC103869100, LOC103867594, LOC103863744,
LOC103853694, LOC103850929, LOC103854446, LOC103836472, LOC103831472, LOC103844040, LOC103847678, LOC103870474, LOC103862857, LOC103830798, LOC103846960, LOC103869516, LOC103863050, LOC103847442, LOC103836375, LOC103840709, LOC103872996, LOC103850153, LOC103831293, LOC103850297, LOC103833681, LOC103855215, LOC103844466, LOC103847062, LOC103867264,
LOC103870808, LOC103854213, LOC103838006, LOC103856375, LOC103862937, LOC103849178, LOC103832626, LOC103850087, LOC103874516, LOC103843533, LOC103835739, LOC103829836, LOC103850308, LOC103849298, LOC103866759, LOC103862136, LOC103830832, LOC103830761, LOC103870738, LOC103861056, LOC103846991, LOC103837725, LOC103835868, LOC103846136, LOC103856225,
LOC103829139, LOC103869218, LOC103830141, LOC103865011, LOC103833903, LOC103866323, LOC103853406, LOC103875334, LOC103853667, LOC103859106, LOC103843275, LOC103840340, LOC103846610, LOC103859864, LOC103868936, LOC103872617, LOC103856168, LOC103856715, LOC103854264, LOC103846741, LOC103850618, LOC103863044, LOC103832398, LOC103832042, LOC103846835,
LOC103851768, LOC103862942, LOC103833661, LOC103862502, LOC103847967, LOC103831096, LOC103838240, LOC103861165, LOC103869601, LOC103845120, LOC103829398, LOC103847360, LOC103868500, LOC103841551, LOC103854197, LOC103863807, LOC103862248, LOC103838908, LOC103853581, LOC103842040, LOC103850985, LOC103853654, LOC103838562, LOC103848490, LOC103848848,
LOC103844967, LOC103833388, LOC103873278, LOC103835468, LOC103857038, LOC103848051, LOC103872715, LOC103852060, LOC103875204, LOC103844736, LOC103871858, LOC103840977, LOC103836337, LOC103829942, LOC103861997, LOC103843815, LOC103872518, LOC103861196, LOC103828885, LOC103871645, LOC103865330, LOC103870852, LOC103865701, LOC103861247, LOC103842686,
LOC103831860, LOC103853323, LOC103872498, LOC103850319, LOC103855408, LOC103836825, LOC103871562, LOC103870914, LOC103849690, LOC103835045, LOC103832766, LOC103836556, LOC103860606, LOC103838652, LOC103848262, LOC103832004, LOC103861893, LOC103857395, LOC103857280, LOC103870443, LOC103870389, LOC103857201, LOC103846289, LOC103836508, LOC103854942,
LOC103841139, LOC103831397, LOC103852849, LOC103847317, LOC103851606, LOC103870278, LOC103839451, LOC103837122, LOC103847508, LOC103832343, LOC103874739, LOC103863485, LOC103840224, LOC103849859, LOC103856126, LOC103854589, LOC103837564, LOC103870346, LOC103863134, LOC103856380, LOC103846162, LOC103860538, LOC103859099, LOC103837488, LOC103859454,
LOC103841285, LOC103851721, LOC103845084, LOC103849580, LOC103827883, LOC103870784, LOC103832392, LOC103865352, LOC103835009, LOC103870195, LOC103830210, LOC103853393, LOC103847419, LOC103850449, LOC103873972, LOC103870388, LOC103860932, LOC103845630, LOC103836533, LOC103833187, LOC103831756, LOC103872024, LOC103871932, LOC103850710, LOC103859260,
LOC103861564, LOC103843522, LOC103847162, LOC103834789, LOC103854318, LOC103856528, LOC103851673, LOC103859439, LOC103858427, LOC103873845, LOC103839502, LOC103828577, LOC103862037, LOC103830735, LOC103870152, LOC103865215, LOC103836198, LOC103862688, LOC103843061, LOC103870988, LOC103847483, LOC103840275, LOC103829799, LOC103834973, LOC103837557,
LOC103837368, LOC103829152, LOC103836021, LOC103832511, LOC103850130, LOC103874319, LOC103863696, LOC103874813, LOC103874001, LOC103851208, LOC103839815, LOC103841412, LOC103854618, LOC103870633, LOC103842872, LOC103870578, LOC103860475, LOC103866504, LOC103849829, LOC103856045, LOC103827600, LOC103852268, LOC103873639, LOC103865709, LOC103843376,
LOC103830857, LOC103869257, LOC103840743, TRNAF-GAA, LOC103830592, LOC103837594, LOC103838020, LOC103839746, LOC103843495, LOC103872763, LOC103830009, LOC103834981, LOC103867039, LOC103828727, LOC103865487, LOC103843764, LOC103827950, LOC103865221, LOC103859270, LOC103870685, LOC103856691, LOC103830370, LOC103830271, LOC103866988, LOC103856048,
LOC103869688, LOC103866111, LOC103846783, LOC103861891, LOC103850821, LOC103861423, LOC103868761, LOC103855996, LOC103847131, LOC103859688, LOC103843541, LOC103847092, LOC103873881, LOC103866273, LOC103864032, LOC103847190, LOC103842873, LOC103843375, LOC103859413, LOC103874858, LOC103859288, LOC103829276, LOC103837014, LOC103873141, LOC103853218,
LOC103860706, LOC103870624, TRNAC-GCA, LOC103870973, LOC103848234, LOC103848907, LOC103850513, LOC103864173, LOC103866943, LOC103870525, LOC103830349, LOC103854795, LOC103859294, LOC103848078, LOC103862800, LOC103873708, LOC103850981, LOC103869905, LOC103852543, LOC103860682, LOC103833942, LOC103861579, LOC103849547, LOC103855761, LOC103835485,
LOC103867186, LOC103864799, LOC103874948, LOC103851879, LOC103870215, LOC103838205, LOC103839344, LOC103865906, LOC103850233, LOC103833728, LOC103828652, LOC103834038, LOC103859307, LOC103855068, LOC103847151, LOC103832043, LOC103860084, LOC103860031, LOC103848377, LOC103839593, LOC103874628, LOC103846537, LOC103840618, LOC103865283, LOC103860488,
LOC103872169, LOC103831880, LOC103853686, LOC103849468, LOC103869508, LOC103873002, LOC103839297, LOC103830064, LOC103871577, LOC103839537, LOC103831023, LOC103831652, LOC103870682, LOC103874757, LOC103856749, LOC103846139, LOC103829928, LOC103832231, LOC103860366, LOC103848593, LOC103849448, LOC103844555, LOC103844351, LOC103854765, LOC103860267,
LOC103843332, LOC103828545, LOC103846098, LOC103871528, LOC103832762, LOC103869530, LOC103859105, LOC103865728, LOC103857670, LOC103841784, LOC103845707, LOC103840729, LOC103831530, LOC103874521, LOC103840074, LOC103827501, LOC103843720, LOC103851069, LOC103849454, LOC103862642, LOC103857787, LOC103874198, LOC103855701, LOC103861555, LOC103865621,
LOC103869401, LOC103845672, LOC103855929, LOC103842773, LOC103852348, LOC103849865, LOC103848360, LOC103839067, LOC103869383, LOC103828461, LOC103866088, LOC103857265, LOC103843765, LOC103870678, LOC103843198, LOC103868038, LOC103862480, LOC103834589, LOC103869142, TRNAH-GUG, LOC103852014, LOC103841119, LOC103867708, LOC103865367, LOC103833072,
LOC103843780, LOC103872342, LOC103859759, LOC103827958, LOC103843752, LOC103834031, LOC103861512, LOC103854324, LOC103835091, LOC103834898, LOC103862305, LOC103828284, LOC103863685, LOC103868242, LOC103832931, LOC103840171, LOC103867662, LOC103845449, LOC103853082, LOC103857675, LOC103849549, LOC103838362, LOC103853592, LOC103859866, LOC103865192,
LOC103839956, LOC103851547, LOC103865774, LOC103860225, LOC103849700, LOC103839313, LOC103831087, LOC103866840, LOC103851021, LOC103864788, LOC103843519, LOC103866482, LOC103843904, LOC103845613, LOC103866345, LOC103851788, LOC103857785, TRNAL-CAG, LOC103843102, LOC103837476, LOC103835267, LOC103834128, LOC103845652, LOC103828075, LOC103867711,
LOC103858114, LOC103842938, LOC103831493, LOC103861160, LOC103841070, LOC103852254, LOC103831500, LOC103841220, LOC103838212, LOC103836853, LOC103828477, LOC103863173, LOC103859331, LOC103844990, LOC103864187, LOC103838743, LOC103873351, LOC103831511, LOC103854576, LOC103843914, LOC103831284, LOC103843280, LOC103872835, LOC103861244, LOC103870308,
LOC103828794, LOC103858745, LOC103850078, LOC103840805, LOC103871353, LOC103852084, LOC103839260, LOC103855860, LOC103853669, LOC103874338, LOC103873215, LOC103860081, LOC103857633, LOC103832805, LOC103841141, LOC103842879, LOC103871882, LOC103864353, LOC103829205, LOC103861077, LOC103859914, LOC103847488, LOC103836609, LOC103870662, LOC103841912,
LOC103850223, LOC103831107, LOC103855167, LOC103848901, LOC103831959, LOC103866460, LOC103862748, LOC103839688, LOC103831847, LOC103845623, LOC103857241, LOC103851398, LOC103836883, LOC103866494, LOC103868853, LOC103833896, LOC103852071, LOC103852711, LOC103854243, LOC103875115, LOC103850651, LOC103833772, LOC103846190, LOC103875341, LOC103831651,
LOC103828835, LOC103870992, LOC103854608, LOC103829337, LOC103851200, LOC103837907, LOC103873921, LOC103837369, LOC103868618, LOC103872970, LOC103870895, LOC103850602, LOC103866232, LOC103840932, LOC103828815, LOC103839046, LOC103874755, LOC103842303, LOC103853018, LOC103870491, LOC103872671, LOC103867665, LOC103835180, LOC103845779, LOC103860447,
LOC103846556, LOC103837711, LOC103864713, LOC103844672, LOC103866654, LOC103861746, LOC103866700, LOC103840855, LOC103870929, LOC103845297, LOC103861296, LOC103837051, LOC103828748, LOC103856969, LOC103858700, LOC103833770, LOC103836990, LOC103874343, LOC103874540, LOC103873201, LOC103861055, LOC103847434, LOC103836297, LOC103834332, LOC103833782,
LOC103862326, LOC103842690, LOC103836490, LOC103851184, LOC103853731, LOC103863944, LOC103850410, LOC103843235, LOC103841693, LOC103834517, LOC103847807, LOC103847768, LOC103851179, LOC103829277, LOC103829642, LOC103832591, LOC103834556, LOC103844776, LOC103864699, LOC103847890, LOC103848237, LOC103832747, LOC103840155, LOC103829232, LOC103860908,
LOC103841248, LOC103844897, LOC103851903, LOC103844509, LOC103829739, LOC103837512, LOC103831053, LOC103855399, LOC103859830, LOC103842190, LOC103827702, LOC103842666, LOC103873538, LOC103833316, LOC103868982, LOC103872638, LOC103859233, LOC103861630, LOC103832949, LOC103828391, LOC103827663, LOC103839263, LOC103853931, LOC103848458, LOC103832579,
LOC103863796, LOC103865932, LOC103863197, LOC103868141, LOC103841977, LOC103868272, LOC103864952, LOC103873747, LOC103873735, LOC103874721, LOC103861066, LOC103863270, LOC103859022, LOC103869079, LOC103873895, LOC103845090, LOC103840255, LOC103862412, LOC103867788, LOC103872378, LOC103856120, LOC103830172, LOC103871455, LOC103864440, LOC103833513,
LOC103827664, LOC103853903, LOC103862001, LOC103836634, LOC103859083, LOC103852689, LOC103857372, LOC103871921, LOC103865173, LOC103828498, LOC103845524, LOC103836927, LOC103869694, LOC103839702, LOC103842444, LOC103854560, LOC103837700, LOC103870648, LOC103831356, LOC103842753, LOC103847236, LOC103870072, LOC103841929, LOC103832947, LOC103848396,
LOC103847555, LOC103874328, LOC103869160, LOC103854756, LOC103851955, LOC103868905, LOC103832789, LOC103850617, LOC103851493, LOC103836590, LOC103848993, LOC103853097, LOC103833651, LOC103863592, LOC103863258, LOC103829630, LOC103835177, LOC103866420, TRNAG-GCC, LOC103873859, LOC103851012, LOC103872627, LOC103848055, LOC103845271, LOC103871480,
LOC103866868, LOC103855622, LOC103866807, LOC103834142, LOC103870970, LOC103853089, LOC103840974, LOC103847201, LOC103853272, LOC103831235, LOC103866930, LOC103840182, LOC103850796, LOC103873162, LOC103836512, LOC103848069, LOC103860413, LOC103875282, LOC103851929, LOC103851197, LOC103852587, LOC103868046, LOC103841246, LOC103827533, LOC103834505,
LOC103871539, LOC103870637, LOC103851406, LOC103859264, LOC103869461, LOC103847453, LOC103835502, LOC103864256, LOC103869503, LOC103835768, LOC103849936, LOC103847086, LOC103845657, LOC103868071, LOC103839677, LOC103870927, LOC103850827, LOC103842183, LOC103828741, LOC103866207, LOC103866953, LOC103848710, LOC103869786, LOC103872403, LOC103866495,
LOC103842407, LOC103844620, LOC103835742, LOC103855657, LOC103842068, LOC103874337, LOC103833092, LOC103853457, LOC103850454, LOC103848816, LOC103860524, LOC103874364, LOC103851183, LOC103865156, LOC103857332, LOC103868145, LOC103844211, LOC103830582, LOC103833993, LOC103832530, LOC103834625, LOC103835569, LOC103837062, LOC103866680, LOC103829334,
LOC103866102, LOC103870829, LOC103865580, LOC103863315, LOC103844414, LOC103867242, LOC103828972, LOC103874486, LOC103828970, LOC103840676, LOC103868606, LOC103841129, LOC103847089, LOC103866584, LOC103840487, LOC103863997, LOC103845634, LOC103869749, LOC103837001, LOC103854210, LOC103865051, LOC103853554, LOC103835238, LOC103833218, LOC103853997,
LOC103864541, LOC103846222, LOC103856080, LOC103856053, LOC103832254, LOC103869454, LOC103871072, LOC103843561, LOC103844115, LOC103842458, LOC103827529, LOC103841299, MIR167B, LOC103850881, LOC103848751, LOC103831582, LOC103842460, LOC103867359, LOC103867082, LOC103845384, LOC103863124, LOC103847622, LOC103832957, LOC103831939, LOC103845355,
LOC103862034, LOC103841694, LOC103856304, LOC103837929, LOC103874921, LOC103866822, LOC103860317, LOC103835287, LOC103862587, LOC103861915, LOC103851795, LOC103836249, LOC103841170, LOC103866193, LOC103843016, LOC103827848, LOC103874445, LOC103856720, LOC103839892, LOC103845904, LOC103845296, LOC103833593, LOC103863793, LOC103856495, LOC103856249,
LOC103858552, LOC103872178, LOC103843182, LOC103832657, LOC103837603, LOC103862701, LOC103835216, LOC103874437, LOC103866607, LOC103842199, LOC103871797, LOC103845275, LOC103870345, LOC103833094, LOC103830890, LOC103840876, LOC103835182, LOC103865294, LOC103873331, LOC103844192, LOC103865163, LOC103855217, LOC103874464, LOC103872164, LOC103846955,
LOC103827790, LOC103866795, LOC103865823, LOC103844344, LOC103859104, LOC103858093, LOC103843086, LOC103855666, LOC103838563, LOC103872968, LOC103844019, LOC103873768, LOC103865558, LOC103861749, LOC103855882, LOC103854407, LOC103829480, LOC103874518, LOC103834620, LOC103860039, LOC103843629, LOC103840832, LOC103835170, LOC103864733, LOC103871514,
LOC103858127, LOC103868760, LOC103869820, LOC103831409, LOC103869042, LOC103828789, LOC103846649, LOC103830808, LOC103833968, LOC103850376, LOC103865927, LOC103844582, LOC103867867, LOC103873691, LOC103872883, LOC103866002, LOC103832918, LOC103841618, LOC103866244, LOC103873294, LOC103838501, LOC103833828, LOC103849949, LOC103854460, LOC103841452
